# Protein biosynthesis > organelle machinery > plastidial ribosome > large ribosomal subunit proteome > component psRPL6

Organism: Prasinoderma coloniale
Source: MapMan bin assignment (PLAZA 5.0)

Genes assigned to this bin (1):
- PRCOL_00003594

Identifier: 17.7.2.1.6
Parent bin: Protein biosynthesis > organelle machinery > plastidial ribosome > large ribosomal subunit proteome
